Nitrate reduction (assimilation) in Paenibacillus lycopersici

Class: Nitrogen metabolism. Proteins placed by automatic annotation (unreviewed entries).

Other members. Genes: GXP70_17255 (A0A6C0FZN8), GXP70_24730 (A0A6C0G224)
